Organism: Arabidopsis thaliana
Source: MapMan bin assignment (Mercator4 X4, Ensembl Plants 39)

Genes assigned to this bin (2):
- AT4G31420 (Zinc finger protein 622)
- FZF (Zinc finger protein 622)

MapMan bin: Protein biosynthesis > cytosolic ribosome > large subunit (LSU) > LSU processome component > REIL maturation factor
Identifier: 17.1.1.2.6
Parent bin: Protein biosynthesis > cytosolic ribosome > large subunit (LSU) > LSU processome component
